Steroid biosynthesis - Rhodococcus globerulus
KEGG pathway rgo00100
Organism: Rhodococcus globerulus (Prokaryotes > Bacteria > Actinomycetota > Rhodococcus)
Projected from a reference pathway through KEGG orthologs, so not all of it need apply to this organism.
Class: Metabolism > Lipid metabolism

## Reactions
  Obtusifoliol => 4alpha-Methyl-5alpha-ergosta-8,14,24(28)-trien-3beta-ol. Obtusifoliol + 3 [Reduced NADPH---hemoprotein reductase] + 3 Oxygen <=> 4alpha-Methyl-5alpha-ergosta-8,14,24(28)-trien-3beta-ol + Formate + 3 [Oxidized NADPH---hemoprotein reductase] + 4 H2O (R05731, EC 1.14.14.154). Catalysed by sterol 14alpha-demethylase: KYT97_05650.
  Lanosterol => 4,4-Dimethyl-5alpha-cholesta-8,14,24-trien-3beta-ol. Lanosterol + 3 [Reduced NADPH---hemoprotein reductase] + 3 Oxygen <=> 4,4-Dimethyl-5alpha-cholesta-8,14,24-trien-3beta-ol + Formate + 3 [Oxidized NADPH---hemoprotein reductase] + 4 H2O (R05640, EC 1.14.14.154). Catalysed by sterol 14alpha-demethylase: KYT97_05650.
  Lanosterol => 4,4-Dimethyl-5alpha-cholesta-8,14,24-trien-3beta-ol. Lanosterol + 6 Reduced ferredoxin + 6 H+ + 3 Oxygen <=> 4,4-Dimethyl-5alpha-cholesta-8,14,24-trien-3beta-ol + Formate + 6 Oxidized ferredoxin + 4 H2O (R12323, EC 1.14.15.36). Catalysed by sterol 14alpha-demethylase: KYT97_05650.
